A KEGG organism pathway
Organism: Propionibacterium freudenreichii subsp. shermanii CIRM-BIA1 (Prokaryotes > Bacteria > Actinomycetota > Propionibacterium)
Derived from the reference map by orthology, which does not show that the pathway is active here.

Genes:
- pcrA (PFREUD_06800): ATP-dependent DNA helicase [K03657; EC 5.6.2.4]
- urvD (PFREUD_09820): UvrD/REP helicase / ATP-dependent DNA helicase [K03657; EC 5.6.2.4]
- uvrD (PFREUD_09880): DNA helicase [K03657; EC 5.6.2.4]
- xseA (PFREUD_16980): Exodeoxyribonuclease VII large subunit [K03601; EC 3.1.11.6]
- xseB (PFREUD_16990): Exodeoxyribonuclease 7 small subunit (Exodeoxyribonuclease VII small subunit) (Exonuclease VII small subunit) [K03602; EC 3.1.11.6]
- ssb2 (PFREUD_07960): Single-stranded DNA-binding protein 2 (SSB 2) (Helix-destabilizing protein 2) [K03111]
- ssb (PFREUD_23460): Single-strand binding protein [K03111]
- dnaE1 (PFREUD_11830): DNA polymerase III alpha subunit [K02337; EC 2.7.7.7]
- dnaN (PFREUD_00080): DNA polymerase III, beta chain [K02338; EC 2.7.7.7]
- PFREUD_03820: Hypothetical protein [K02343; EC 2.7.7.7]
- holA (PFREUD_08660): DNA polymerase III, delta subunit [K02340; EC 2.7.7.7]
- dnaX (PFREUD_20530): DNA polymerase III, delta prime subunit [K02341; EC 2.7.7.7]
- PFREUD_01710: exonuclease [K02342; EC 2.7.7.7]
- ligA (PFREUD_08130): DNA ligase (NAD+) [K01972; EC 6.5.1.2]

This pathway is Mismatch repair - Propionibacterium freudenreichii subsp. shermanii CIRM-BIA1.
KEGG pathway pfr03430
Class: Genetic Information Processing > Replication and repair
